Protein modification > phosphorylation > CMGC protein kinase superfamily > protein kinase (RCK)
Populus trichocarpa, MapMan bin assignment (PLAZA 5.0)

Identifier: 18.4.3.7
Parent bin: Protein modification > phosphorylation > CMGC protein kinase superfamily

Genes assigned to this bin (6):
LOC7455827, LOC112324460, LOC7476811, LOC7465471, LOC7462814, LOC7471169
